Thiamine metabolism in unclassified Erysipelotrichaceae (metagenomic species pangenome msp_0500)
Subsystem of Gut microbiome atlas model msp_0500, a genome-scale metabolic model of unclassified Erysipelotrichaceae (metagenomic species pangenome msp_0500). It holds 11 reactions.
The model file names no subsystems; reactions are grouped by the subsystem or pathway that their identifiers have in BiGG, VMH, KEGG or MetaCyc, so a group may be only a fragment of its pathway.

reaction | equation | compartment | EC | gene rule | PMID
ATP:4-amino-5-hydroxymethyl-2-methylpyrimidine 5-phosphotransferase | ATP + Toxopyrimidine → ADP + 4-Amino-5-phosphomethyl-2-methylpyrimidine | cytosol | 2.7.1.49 | - | -
ATP:4-amino-2-methyl-5-phosphomethylpyrimidine phosphotransferase | ATP + 4-Amino-5-phosphomethyl-2-methylpyrimidine ⇌ ADP + 4-Amino-2-methyl-5-diphosphomethylpyrimidine | cytosol | 2.7.4.7 | - | -
2-Methyl-4-amino-5-hydroxymethylpyrimidine-diphosphate:4-methyl-5- | H+ + 4-Methyl-5--2-phosphoethyl-thiazole + 4-Amino-2-methyl-5-diphosphomethylpyrimidine ⇌ PPi + Thiamine phosphate | cytosol | 2.5.1.3 | - | -
ATP:thiamin-phosphate phosphotransferase | ATP + Thiamine phosphate ⇌ ADP + TPP | cytosol | 2.7.4.16 | - | -
Thiamin diphosphate phosphohydrolase | H2O + TPP → Phosphate + H+ + Thiamine phosphate | cytosol | 3.6.1.15 | - | -
thiamin phosphatase, extracellular | H2O + Thiamine phosphate → Phosphate + H+ + Thiamin | cytosol | 3.1.3.-, 3.1.3.2 | - | -
ATP:thiamin pyrophosphotransferase | ATP + Thiamin → AMP + TPP | cytosol | 2.7.6.2 | - | -
ATP:thiamin pyrophosphotransferase | ATP + TPP ⇌ ADP + Thiamin triphosphate | cytosol | 2.7.4.15, 2.7.6.2 | - | -
ATP:4-methyl-5-(2-hydroxyethyl)-thiazole 2-phosphotransferase | ATP + 4-Methyl-5--2-hydroxyethyl-thiazole → ADP + 4-Methyl-5--2-phosphoethyl-thiazole | cytosol | 2.7.1.50 | - | -
1-Deoxy-D-xylulose-5-phosphate pyruvate-lyase (carboxylating) | Pyruvate + H+ + Glyceraldehyde3-phosphate → CO2 + 1-deoxy-D-xylulose5-phosphate | cytosol | 2.2.1.7 | - | -
L-cysteine:[ThiI] sulfurtransferase | L-Cysteine + C15811 ⇌ L-Alanine + C15812 | cytosol | 2.8.1.7 | - | -